Pathway: Oxidative phosphorylation - Roseicyclus elongatus
KEGG pathway red00190
Organism: Roseicyclus elongatus (Prokaryotes > Bacteria > Alphaproteobacteria > Roseicyclus)
The steps and any description are KEGG's general ones. This genome's genes are matched to them by orthology.
Class: Metabolism > Energy metabolism

Reactions:
- Succinate + Quinone => Fumarate + Hydroquinone. Quinone + Succinate <=> Hydroquinone + Fumarate (R02164, EC 1.3.5.1). Catalysed by succinate dehydrogenase flavoprotein subunit: roselon_01721; succinate dehydrogenase iron-sulfur subunit: roselon_01720; succinate dehydrogenase cytochrome b subunit: roselon_01723; succinate dehydrogenase membrane anchor subunit: roselon_01722.
- Ubiquinone + NADH + H+ => Ubiquinol + NAD+. Ubiquinone + NADH + H+ + 4 H+ <=> Ubiquinol + NAD+ + 4 H+ (R11945, EC 7.1.1.2). Catalysed by NADH-quinone oxidoreductase subunit A: roselon_00022, roselon_00197; NADH-quinone oxidoreductase subunit B: roselon_00021, roselon_00196; NADH-quinone oxidoreductase subunit C: roselon_00195; NADH-quinone oxidoreductase subunit D: roselon_00193; NADH-quinone oxidoreductase subunit E: roselon_00019, roselon_00191; NADH-quinone oxidoreductase subunit F: roselon_00186, roselon_00018; NADH-quinone oxidoreductase subunit G: roselon_00017, roselon_00180; NADH-quinone oxidoreductase subunit H: roselon_00177, roselon_00016; NADH-quinone oxidoreductase subunit I: roselon_00176, roselon_00015; NADH-quinone oxidoreductase subunit J: roselon_00174, roselon_00014; NADH-quinone oxidoreductase subunit K: roselon_00013, roselon_00173; NADH-quinone oxidoreductase subunit L: roselon_00172, roselon_00012; NADH-quinone oxidoreductase subunit M: roselon_00171, roselon_00011; NADH-quinone oxidoreductase subunit N: roselon_00010, roselon_00170; NADH-quinone oxidoreductase subunit C/D: roselon_00020.

Other genes on the map:
- roselon_00897: Ubiquinol-cytochrome C reductase iron-sulfur subunit [K00411; EC 7.1.1.8]
- roselon_00898: Ubiquinol--cytochrome c reductase, cytochrome B subunit [K00412]
- roselon_00899: ubiquinol cytochrome C oxidoreductase, cytochrome C1 subunit [K00413]
- roselon_00063: Heme O synthase, protoheme IX farnesyltransferase COX10-CtaB [K02257; EC 2.5.1.141]
- roselon_00060: Cytochrome c oxidase polypeptide III [K02276; EC 7.1.1.9]
- roselon_02088: Cytochrome c oxidase polypeptide I [K02274; EC 7.1.1.9]
- roselon_02794: Cytochrome c oxidase polypeptide I / Cytochrome c oxidase polypeptide III [K15408; EC 7.1.1.9]
- roselon_00064: Cytochrome c oxidase polypeptide II [K02275; EC 7.1.1.9]
- roselon_02795: Cytochrome c oxidase polypeptide II [K02275; EC 7.1.1.9]
- roselon_00061: Cytochrome oxidase biogenesis protein Cox11-CtaG, copper delivery to Cox1 [K02258]
- roselon_02728: Heme A synthase, cytochrome oxidase biogenesis protein Cox15-CtaA [K02259; EC 1.17.99.9]
- roselon_00640: Cytochrome c oxidase subunit CcoN [K00404; EC 7.1.1.9]
- roselon_00639: Cytochrome c oxidase subunit CcoO [K00405]
- roselon_00638: Cytochrome c oxidase subunit CcoQ [K00407]
- roselon_00026: Cytochrome d ubiquinol oxidase subunit I [K00425; EC 7.1.1.7]
- roselon_00027: Cytochrome d ubiquinol oxidase subunit II [K00426; EC 7.1.1.7]
- roselon_02525: Cytochrome d ubiquinol oxidase subunit II [K00426; EC 7.1.1.7]
- roselon_00028: hypothetical protein [K00424; EC 7.1.1.7]
- roselon_01111: Cytochrome c2 [K08738]
- roselon_00648: membrane c-type cytochrome cy [K08738]
- roselon_02253: Sulfite dehydrogenase cytochrome subunit SoxD [K08738]
- roselon_01949: ATP synthase alpha chain [K02111; EC 7.1.2.2, 7.2.2.1]
- roselon_01952: ATP synthase beta chain [K02112; EC 7.1.2.2, 7.2.2.1]
- roselon_01950: ATP synthase gamma chain [K02115]
- roselon_01948: ATP synthase delta chain [K02113]
- roselon_01953: ATP synthase epsilon chain [K02114]
- roselon_01675: ATP synthase A chain [K02108]
- roselon_01677: ATP synthase B' chain [K02109]
- roselon_01678: ATP synthase B chain [K02109]
- roselon_01676: ATP synthase C chain [K02110]
- roselon_01965: Manganese-dependent inorganic pyrophosphatase [K15986; EC 3.6.1.1]
- roselon_00282: Polyphosphate kinase [K00937; EC 2.7.4.1]
- roselon_02961: Polyphosphate kinase 2 [K22468; EC 2.7.4.34]
- roselon_03101: Polyphosphate kinase 2 [K22468; EC 2.7.4.34]

Modules complete in this genome:
- Cytochrome bd ubiquinol oxidase (M00153)
- NADH:quinone oxidoreductase, prokaryotes (M00144)
- Succinate dehydrogenase, prokaryotes (M00149)
- Cytochrome bc1 complex respiratory unit (M00151)
- Cytochrome c oxidase, prokaryotes (M00155)
- F-type ATPase, prokaryotes and chloroplasts (M00157)
